Aminobenzoate degradation - Paenibacillus lentus
KEGG pathway plen00627
Organism: Paenibacillus lentus (Prokaryotes > Bacteria > Bacilli > Paenibacillus)
Projected from a reference pathway through KEGG orthologs, so not all of it need apply to this organism.
Class: Metabolism > Xenobiotics biodegradation and metabolism

Reactions:
  Phenol => 4-Hydroxybenzoate. 4-Hydroxybenzoate <=> Phenol + CO2 (R01238, EC 4.1.1.61). Catalysed by flavin prenyltransferase: EIM92_14230.
  Benzamide => Benzoate. Benzamide + H2O <=> Benzoate + Ammonia (R05590, EC 3.5.1.4). Catalysed by amidase: EIM92_16410.
  Gallate => 1,2,3-Trihydroxybenzene. Gallate <=> 1,2,3-Trihydroxybenzene + CO2 (R03247, EC 4.1.1.59). Catalysed by gallate decarboxylase subunit D: EIM92_15710.
